L-lysine biosynthesis via DAP pathway in Rhodopseudomonas palustris HaA2

Class: Amino-acid biosynthesis. Proteins placed by automatic annotation (unreviewed entries).

Sub-pathway: (S)-tetrahydrodipicolinate from L-aspartate
Step 1 of 4: aspartate kinase (EC 2.7.2.4). Genes: RPB_0077 (Q2J421)
  L-aspartate + ATP = 4-phospho-L-aspartate + ADP [RHEA:23776]
Step 2 of 4: aspartate-semialdehyde dehydrogenase (EC 1.2.1.11). Genes: asd (RPB_0338, Q2J3B1)
  L-aspartate 4-semialdehyde + phosphate + NADP(+) = 4-phospho-L-aspartate + NADPH + H(+) [RHEA:24284]
Step 3 of 4: 4-hydroxy-tetrahydrodipicolinate synthase (EC 4.3.3.7). Genes: dapA (RPB_4525, Q2IRF2), dapA (RPB_2602, Q2IWV5)
  L-aspartate 4-semialdehyde + pyruvate = (2S,4S)-4-hydroxy-2,3,4,5-tetrahydrodipicolinate + H2O + H(+) [RHEA:34171]

Sub-pathway: L-lysine from DL-2,6-diaminopimelate
Step 1 of 1: diaminopimelate decarboxylase (EC 4.1.1.20). Genes: lysA (RPB_0829, Q2J1X0)
  meso-2,6-diaminopimelate + H(+) = L-lysine + CO2 [RHEA:15101]

Sub-pathway: LL-2,6-diaminopimelate from (S)-tetrahydrodipicolinate (succinylase route)
Step 1 of 3: 2,3,4,5-tetrahydropyridine-2,6-dicarboxylate N-succinyltransferase (EC 2.3.1.117). Genes: dapD (RPB_0677, Q2J2C2)
  (S)-2,3,4,5-tetrahydrodipicolinate + succinyl-CoA + H2O = (S)-2-succinylamino-6-oxoheptanedioate + CoA [RHEA:17325]
